Organism: Sorghum bicolor
Source: MapMan bin assignment (PLAZA 5.0)

Genes assigned to this bin (2):
- LOC8055580 (protein HOTHEAD)
- LOC8070055 (protein HOTHEAD)

MapMan bin: Cell wall organisation > cutin and suberin > cuticular lipid formation > omega-hydroxy fatty acyl dehydrogenase
Identifier: 21.9.1.4
Parent bin: Cell wall organisation > cutin and suberin > cuticular lipid formation
